MapMan bin: Cell cycle organisation > mitosis and meiosis
Species: Zea mays
Database: MapMan bin assignment (PLAZA 5.0)
Identifier: 13.3
Parent bin: Cell cycle organisation
Child terms with annotated genes: Cell cycle organisation > mitosis and meiosis > chromatin condensation (10); Cell cycle organisation > mitosis and meiosis > chromosome segregation (25); Cell cycle organisation > mitosis and meiosis > metaphase to anaphase transition (25); Cell cycle organisation > mitosis and meiosis > sister chromatid separation (50); Cell cycle organisation > mitosis and meiosis > meiotic recombination (85)

Cell cycle organisation > mitosis and meiosis > chromatin condensation (10):
LOC103650874 LOC103640950 Zm00001eb139240 LOC100216627 LOC100382773 LOC100277921 LOC100381508 LOC100279225 LOC100278159 LOC100501328

Cell cycle organisation > mitosis and meiosis > chromosome segregation (25):
- AUR3_0
- LOC100191249 (uncharacterized LOC100191249)
- LOC100216610 (uncharacterized LOC100216610)
- LOC100272566 (uncharacterized LOC100272566)
- LOC100274234 (uncharacterized LOC100274234)
- LOC100274670 (uncharacterized LOC100274670)
- LOC100277987 (uncharacterized LOC100277987)
- LOC100280185 (uncharacterized LOC100280185)
- LOC100280257 (uncharacterized LOC100280257)
- LOC100282258 (uncharacterized LOC100282258)
- LOC100283696 (nuf2 family protein)
- LOC100285210 (uncharacterized LOC100285210)
- LOC100302578 (ATP binding protein)
- LOC100382371 (uncharacterized LOC100382371)
- LOC103632907 (uncharacterized LOC103632907)
- LOC103635484 (kinesin-like protein KIN-13A)
- LOC103642204 (uncharacterized LOC103642204)
- LOC103644263 (mitotic-spindle organizing protein 1A)
- LOC103647702 (protein TPX2)
- LOC541777 (CENPCA protein)
- LOC541778 (CENPCB protein)
- Zm00001eb135950
- Zm00001eb226250
- Zm00001eb317570
- Zm00001eb322170

Cell cycle organisation > mitosis and meiosis > metaphase to anaphase transition (25):
LOC100192791 LOC100193114 LOC100193750 LOC100273613 LOC100275429 LOC100279215 LOC100280734 LOC100282264 LOC100283079 LOC100285215 LOC100304364 LOC100304372 LOC100384140 LOC100384147 LOC100502261 LOC103626410 LOC103631177 LOC103631492 LOC103637954 LOC103639381 LOC103641394 Zm00001eb125490 Zm00001eb138790 Zm00001eb266270 Zm00001eb384090

Cell cycle organisation > mitosis and meiosis > sister chromatid separation (50):
LOC100191427, LOC100191773, LOC100192084, LOC100193703, LOC100193966, LOC100194273, LOC100280348, LOC100281713, LOC100285392, LOC100383153, LOC100383357, LOC103630807, LOC103631385, LOC103631807, LOC103631880, LOC103636402, LOC103638287, LOC103638924, LOC103639335, LOC103640678, LOC103641817, LOC103643407, LOC103643870, LOC103646255, LOC103646265,
LOC103648187, LOC103648287, LOC103648542, LOC103653756, LOC103654220, LOC542621, LOC606461, Zm00001eb023800, Zm00001eb032810, Zm00001eb038490, Zm00001eb046680, Zm00001eb079190, Zm00001eb102110, Zm00001eb146530, Zm00001eb174580, Zm00001eb177130, Zm00001eb179180, Zm00001eb203440, Zm00001eb208870, Zm00001eb274810, Zm00001eb297000, Zm00001eb335960, Zm00001eb377020, Zm00001eb425500, Zm00001eb432110

Cell cycle organisation > mitosis and meiosis > meiotic recombination (85):
dsy2, LOC100125648, LOC100126965, LOC100191163, LOC100193153, LOC100193425, LOC100194299, LOC100216726, LOC100216934, LOC100217093, LOC100271891, LOC100272286, LOC100273470, LOC100273582, LOC100273584, LOC100273715, LOC100273725, LOC100274087, LOC100274706, LOC100276339, LOC100277645, LOC100278596, LOC100278695, LOC100280291, LOC100280726,
LOC100282702, LOC100282987, LOC100283481, LOC100284087, LOC100285013, LOC100285133, LOC100285427, LOC100285664, LOC100285903, LOC100381803, LOC100382562, LOC100382572, LOC100383373, LOC100383402, LOC100384509, LOC100384832, LOC100500741, LOC100501039, LOC100501841, LOC100502424, LOC103626426, LOC103627300, LOC103627452, LOC103627474, LOC103629021,
LOC103630570, LOC103631706, LOC103633409, LOC103635416, LOC103638879, LOC103640625, LOC103641455, LOC103645850, LOC103647183, LOC103647573, LOC103647601, LOC103647640, LOC103647676, LOC103648272, LOC103650756, LOC103653563, LOC103654570, LOC109944383, LOC109944384, PHS1, Zm00001eb007300, Zm00001eb025660, Zm00001eb121860, Zm00001eb131680, Zm00001eb188730,
Zm00001eb188740, Zm00001eb198520, Zm00001eb215200, Zm00001eb225310, Zm00001eb269380, Zm00001eb337320, Zm00001eb352660, Zm00001eb364990, Zm00001eb384980, Zm00001eb404350
